XMP biosynthesis via salvage pathway in Levilactobacillus senmaizukei DSM 21775 = NBRC 103853

Class: Purine metabolism. Proteins placed by automatic annotation (unreviewed entries).

Sub-pathway: XMP from xanthine
Step 1 of 1: xanthine phosphoribosyltransferase (EC 2.4.2.22). Genes: xpt (FD13_GL000849, A0A0R2DQK8)
  XMP + diphosphate = xanthine + 5-phospho-alpha-D-ribose 1-diphosphate [RHEA:10800]
